Organism: Cuculus canorus. Proteins placed by automatic annotation (unreviewed entries).

Sub-pathway: 5-aminolevulinate from glycine
Step 1 of 1: 5-aminolevulinate synthase (EC 2.3.1.37). Genes: N303_08663 (A0A091GMI6)
  succinyl-CoA + glycine + H(+) = 5-aminolevulinate + CO2 + CoA [RHEA:12921]

Sub-pathway: coproporphyrinogen-III from 5-aminolevulinate
Step 1 of 4: porphobilinogen synthase (EC 4.2.1.24). Genes: N303_11278 (A0A091G0P9)
  2 5-aminolevulinate = porphobilinogen + 2 H2O + H(+) [RHEA:24064]
Step 2 of 4: hydroxymethylbilane synthase (EC 2.5.1.61). Genes: N303_10861 (A0A091GL45)
  4 porphobilinogen + H2O = hydroxymethylbilane + 4 NH4(+) [RHEA:13185]
Step 3 of 4: uroporphyrinogen-III synthase (EC 4.2.1.75). Genes: N303_12571 (A0A091G7Z8)
  hydroxymethylbilane = uroporphyrinogen III + H2O [RHEA:18965]
Step 4 of 4: uroporphyrinogen decarboxylase (EC 4.1.1.37). Genes: N303_00341 (A0A091FZR6)
  uroporphyrinogen III + 4 H(+) = coproporphyrinogen III + 4 CO2 [RHEA:19865]
  uroporphyrinogen I + 4 H(+) = coproporphyrinogen I + 4 CO2 [RHEA:31239]

Sub-pathway: protoporphyrinogen-IX from coproporphyrinogen-III (O2 route)
Step 1 of 1: coproporphyrinogen oxidase (EC 1.3.3.3). Genes: N303_06870 (A0A091FUH0)
  coproporphyrinogen III + O2 + 2 H(+) = protoporphyrinogen IX + 2 CO2 + 2 H2O [RHEA:18257]

Pathway: protoporphyrin-IX biosynthesis (porphyrin-containing compound metabolism) in Cuculus canorus.
